CTP biosynthesis via salvage pathway in Phocaeicola vulgatus CL09T03C04

Class: Pyrimidine metabolism. Proteins placed by automatic annotation (unreviewed entries).

Sub-pathway: CTP from cytidine
Step 1 of 3: uridine/cytidine kinase (EC 2.7.1.48). Genes: HMPREF1058_00713 (I9A3J9)
  cytidine + ATP = CMP + ADP + H(+) [RHEA:24674]
  uridine + ATP = UMP + ADP + H(+) [RHEA:16825]
